A KEGG organism pathway
Organism: Candidatus Koribacter versatilis (Prokaryotes > Bacteria > Acidobacteriota > Korobacter)
Derived from the reference map by orthology, which does not show that the pathway is active here.

[Reaction sequence 1 (genes listed for only part of it)]
1. Sulfur-carrier protein => Adenylyl-[sulfur-carrier protein]. Reaction R07459. No gene is listed for this step.
2. Adenylyl-[sulfur-carrier protein] => Thiocarboxy-[sulfur-carrier protein]. Reaction R07461. No gene is listed for this step.
3. New starting compound: L-Tyrosine => Iminoglycine. L-Tyrosine + S-Adenosyl-L-methionine + Reduced acceptor <=> Iminoglycine + 4-Cresol + 5'-Deoxyadenosine + L-Methionine + Acceptor (R10246, EC 4.1.99.19). Catalysed by 2-iminoacetate synthase: Acid345_2753.
4. 1-Deoxy-D-xylulose 5-phosphate + Iminoglycine + Thiocarboxy-[sulfur-carrier protein] => 2-[(2R,5Z)-2-Carboxy-4-methylthiazol-5(2H)-ylidene]ethyl phosphate. 1-Deoxy-D-xylulose 5-phosphate + Iminoglycine + Thiocarboxy-[sulfur-carrier protein] <=> 2-[(2R,5Z)-2-Carboxy-4-methylthiazol-5(2H)-ylidene]ethyl phosphate + Sulfur-carrier protein + 2 H2O (R10247, EC 2.8.1.10). Catalysed by thiazole synthase: Acid345_1755.
5. 2-[(2R,5Z)-2-Carboxy-4-methylthiazol-5(2H)-ylidene]ethyl phosphate => 2-(2-Carboxy-4-methylthiazol-5-yl)ethyl phosphate. Reaction R09977. No gene is listed for this step.
6. New starting compound: Aminoimidazole ribotide => 4-Amino-2-methyl-5-(phosphooxymethyl)pyrimidine. Aminoimidazole ribotide + S-Adenosyl-L-methionine <=> 4-Amino-2-methyl-5-(phosphooxymethyl)pyrimidine + 5'-Deoxyadenosine + L-Methionine + Formate + CO (R03472, EC 4.1.99.17). Catalysed by phosphomethylpyrimidine synthase: Acid345_2307.
7. 4-Amino-2-methyl-5-(phosphooxymethyl)pyrimidine => 4-Amino-5-hydroxymethyl-2-methylpyrimidine diphosphate. ATP + 4-Amino-2-methyl-5-(phosphooxymethyl)pyrimidine <=> ADP + 4-Amino-5-hydroxymethyl-2-methylpyrimidine diphosphate (R04509, EC 2.7.4.7). Catalysed by hydroxymethylpyrimidine/phosphomethylpyrimidine kinase: Acid345_2592.
8. 4-Amino-5-hydroxymethyl-2-methylpyrimidine diphosphate + 2-(2-Carboxy-4-methylthiazol-5-yl)ethyl phosphate => Thiamin monophosphate. 4-Amino-5-hydroxymethyl-2-methylpyrimidine diphosphate + 2-(2-Carboxy-4-methylthiazol-5-yl)ethyl phosphate <=> Thiamin monophosphate + Diphosphate + CO2 (R10712, EC 2.5.1.3). Catalysed by thiamine-phosphate pyrophosphorylase: Acid345_3286, Acid345_4410.
9. Thiamin monophosphate => Thiamin diphosphate. ATP + Thiamin monophosphate <=> ADP + Thiamin diphosphate (R00617, EC 2.7.4.16). Catalysed by thiamine-monophosphate kinase: Acid345_4694.

[Reaction sequence 2 (genes listed for only part of it)]
1. 5-(2-Hydroxyethyl)-4-methylthiazole => 4-Methyl-5-(2-phosphooxyethyl)thiazole. Reaction R04448. No gene is listed for this step.
2. New starting compound: 4-Amino-5-hydroxymethyl-2-methylpyrimidine => 4-Amino-2-methyl-5-(phosphooxymethyl)pyrimidine. ATP + 4-Amino-5-hydroxymethyl-2-methylpyrimidine <=> ADP + 4-Amino-2-methyl-5-(phosphooxymethyl)pyrimidine (R03471, EC 2.7.1.49). Catalysed by hydroxymethylpyrimidine/phosphomethylpyrimidine kinase: Acid345_2592.
3. 4-Amino-2-methyl-5-(phosphooxymethyl)pyrimidine => 4-Amino-5-hydroxymethyl-2-methylpyrimidine diphosphate. Reaction R04509 (Acid345_2592), as in step 7 of reaction sequence 1.
4. 4-Amino-5-hydroxymethyl-2-methylpyrimidine diphosphate + 4-Methyl-5-(2-phosphooxyethyl)thiazole => Thiamin monophosphate. 4-Amino-5-hydroxymethyl-2-methylpyrimidine diphosphate + 4-Methyl-5-(2-phosphooxyethyl)thiazole <=> Diphosphate + Thiamin monophosphate (R03223, EC 2.5.1.3). Catalysed by thiamine-phosphate pyrophosphorylase: Acid345_3286, Acid345_4410.

[Further reactions]
Glycine => Iminoglycine. Glycine + Oxygen <=> Iminoglycine + Hydrogen peroxide (R07463, EC 1.4.3.19). Catalysed by glycine oxidase: Acid345_1735.
Thiamin diphosphate => Thiamin triphosphate. Thiamin diphosphate + ADP <=> Thiamin triphosphate + AMP (R11319, EC 2.7.4.3). Catalysed by adenylate kinase: Acid345_3213, Acid345_1247.
[Enzyme]-cysteine + L-Cysteine => [Enzyme]-S-sulfanylcysteine. [Enzyme]-cysteine + L-Cysteine <=> [Enzyme]-S-sulfanylcysteine + L-Alanine (R07460, EC 2.8.1.7). Catalysed by cysteine desulfurase: Acid345_0484, Acid345_2275.

[Compounds on the reference map, across all species]
NAD+; Pyridoxal phosphate; Pyruvate; Glycine; Thiamin diphosphate; L-Tyrosine; L-Cysteine; D-Glyceraldehyde 3-phosphate; Thiamine; Thiamin monophosphate; 4-Amino-5-hydroxymethyl-2-methylpyrimidine; Thiamine acetic acid; Thiamin triphosphate; Aminoimidazole ribotide; 5-(2-Hydroxyethyl)-4-methylthiazole; 4-Methyl-5-(2-phosphooxyethyl)thiazole; 4-Amino-2-methyl-5-(phosphooxymethyl)pyrimidine; 4-Amino-5-hydroxymethyl-2-methylpyrimidine diphosphate; Thiamine aldehyde; 1-Deoxy-D-xylulose 5-phosphate; Iminoglycine; Sulfur-carrier protein; [Enzyme]-cysteine; [Enzyme]-S-sulfanylcysteine; Adenylyl-[sulfur-carrier protein]; Thiocarboxy-[sulfur-carrier protein]; N-Formyl-4-amino-5-aminomethyl-2-methylpyrimidine; 2-[(2R,5Z)-2-Carboxy-4-methylthiazol-5(2H)-ylidene]ethyl phosphate; 2-(2-Carboxy-4-methylthiazol-5-yl)ethyl phosphate; 4-Amino-5-aminomethyl-2-methylpyrimidine; ADP-5-ethyl-4-methylthiazole-2-carboxylate

Name of this pathway: Thiamine metabolism - Candidatus Koribacter versatilis
KEGG pathway aba00730
Class: Metabolism > Metabolism of cofactors and vitamins

[Related pathways]
Glycolysis / Gluconeogenesis; Purine metabolism; Glycine, serine and threonine metabolism; Cysteine and methionine metabolism; Phenylalanine, tyrosine and tryptophan biosynthesis; Vitamin B6 metabolism
